Phospholipid biosynthesis in Atlantibacter hermannii ATCC 33651

Genome GCF_008064855.1 (Gammaproteobacteria); 7 of 8 orthologous groups present.

- PlsB, Glycerol-3-phosphate O-acyltransferase (COG2937; EC 2.3.1.15): FV157_RS06510 (WP_148051965.1, 809 aa)
  sn-glycerol 3-phosphate + an acyl-CoA = a 1-acyl-sn-glycero-3-phosphate + CoA
- PlsC, 1-acyl-sn-glycerol-3-phosphate acyltransferase (COG0204; EC 2.3.1.51): FV157_RS00255 (WP_148051480.1, 210 aa), FV157_RS04105 (WP_148051798.1, 718 aa), FV157_RS07935 (WP_232239471.1, 307 aa), FV157_RS09270 (WP_002436583.1, 272 aa), FV157_RS11470 (WP_002438198.1, 245 aa)
  a 1-acyl-sn-glycero-3-phosphate + an acyl-CoA = a 1,2-diacyl-sn-glycero-3-phosphate + CoA
- CdsA, CDP-diglyceride synthetase (COG0575; EC 2.7.7.41): FV157_RS12050 (WP_002436962.1, 285 aa)
  a 1,2-diacyl-sn-glycero-3-phosphate + CTP + H(+) = a CDP-1,2-diacyl-sn-glycerol + diphosphate
- Cls, Phosphatidylserine/phosphatidylglycerophosphate/cardiolipin synthase (COG1502; EC 2.7.8.8): FV157_RS00375 (WP_002435064.1, 495 aa), FV157_RS01335 (WP_043865568.1, 410 aa), FV157_RS03025 (WP_040460347.1, 451 aa), FV157_RS14755 (WP_148052553.1, 627 aa), FV157_RS14775 (WP_244947154.1, 625 aa), FV157_RS19495 (WP_148052969.1, 486 aa)
  a CDP-1,2-diacyl-sn-glycerol + L-serine = a 1,2-diacyl-sn-glycero-3-phospho-L-serine + CMP + H(+)
- Psd, Phosphatidylserine decarboxylase (COG0688; EC 4.1.1.65): FV157_RS05970 (WP_043866068.1, 326 aa)
  a 1,2-diacyl-sn-glycero-3-phospho-L-serine + H(+) = a 1,2-diacyl-sn-glycero-3-phosphoethanolamine + CO2
- PgsA, Phosphatidylglycerophosphate synthase (COG0558; EC 2.7.8.5): FV157_RS00245 (WP_148051478.1, 202 aa), FV157_RS00540 (WP_002435012.1, 182 aa)
  a CDP-1,2-diacyl-sn-glycerol + sn-glycerol 3-phosphate = a 1,2-diacyl-sn-glycero-3-phospho-(1'-sn-glycero-3'-phosphate) + CMP + H(+)
- PgpB, Membrane-associated phospholipid phosphatase (COG0671; EC 3.1.3.27): FV157_RS00265 (WP_148051482.1, 439 aa), FV157_RS15340 (WP_148052608.1, 202 aa), FV157_RS19310 (WP_043865259.1, 253 aa)
  a 1,2-diacyl-sn-glycero-3-phospho-(1'-sn-glycero-3'-phosphate) + H2O = a 1,2-diacyl-sn-glycero-3-phospho-(1'-sn-glycerol) + phosphate
Not found in this genome: PgpA (COG1267)
